One subsystem of KBase model GCF_000969645.2, a genome-scale metabolic model of Janthinobacterium sp. B9-8: 4 reactions and 3 genes.
The model file names no subsystems; reactions are grouped by the subsystem or pathway that their identifiers have in BiGG, VMH, KEGG or MetaCyc, so a group may be only a fragment of its pathway.

reaction | equation | compartment | EC | gene rule | PMID
L-Tryptophan:oxygen 2-oxidoreductase(decarboxylating) | O2 + L-Tryptophan => H2O + CO2 + Indole-3-acetamide | cytosol | 1.13.12.3 | VN23_RS01000 | -
L-Kynurenine,NADPH:oxygen oxidoreductase (3-hydroxylating) | NADPH + O2 + H+ + L-Kynurenine => H2O + NADP + 3-Hydroxy-L-kynurenine | cytosol | 1.14.13.9 | VN23_RS19105 | -
L-Tryptophan decarboxy-lyase | L-Tryptophan + H+ => CO2 + Tryptamine | cytosol | 4.1.1.105, 4.1.1.28 | VN23_RS05210 | -
3-(indol-3-yl)pyruvate carboxy-lyase [(2-indol-3-yl)acetaldehyde-forming] | H+ + Indolepyruvate => CO2 + Indoleacetaldehyde | cytosol | 4.1.1.43, 4.1.1.74 | VN23_RS05210 | -

Subsystem: Tryptophan metabolism